Glutamate metabolism in Draconibacterium orientale FH5
Subsystem of EMBL GEMs Draconibacterium orientale FH5, a genome-scale metabolic model of Draconibacterium orientale FH5. It holds 6 reactions and 7 genes.
The model file names no subsystems; reactions are grouped by the subsystem or pathway that their identifiers have in BiGG, VMH, KEGG or MetaCyc, so a group may be only a fragment of its pathway.

- L-Glutamine + H2O => L-Glutamate + Ammonium in the periplasm. Glutaminase (EC 6.3.5.5), encoded by BMW53_RS06620.
- ATP + L-Glutamate + Ammonium => ADP + L-Glutamine + H+ + Phosphate in the cytosol. Glutamine synthetase (EC 6.3.1.2), encoded by WP_038558709.1 or BMW53_RS04175.
- L-Glutamine + H2O => L-Glutamate + Ammonium in the cytosol. Glutaminase (EC 6.3.5.5), encoded by BMW53_RS14930.
- L-Glutamate + H2O + NAD+ => 2-Oxoglutarate + H+ + NADH + Ammonium in the cytosol. Glutamate dehydrogenase  NAD (EC 1.4.1.4), encoded by gdhA.
- L-Glutamate + H2O + NADP+ <=> 2-Oxoglutarate + H+ + NADPH + Ammonium in the cytosol. Glutamate dehydrogenase (NADP) (EC 1.4.1.4), encoded by gdhA or gdhA.
- 2-Oxoglutarate + L-Glutamine + H+ + NADPH => 2 L-Glutamate + NADP+ in the cytosol. Glutamate synthase (NADPH) (EC 1.4.1.13), encoded by WP_038564464.1 and BMW53_RS18755.

Genes: WP_038558709.1, BMW53_RS04175, gdhA, BMW53_RS14930, BMW53_RS06620, WP_038564464.1, BMW53_RS18755